Nucleotide metabolism > purines > phosphotransfers
Tripterygium wilfordii, MapMan bin assignment (PLAZA 5.0)

Identifier: 6.1.4
Parent bin: Nucleotide metabolism > purines
Child terms with annotated genes: Nucleotide metabolism > purines > phosphotransfers > adenylate kinase (11); Nucleotide metabolism > purines > phosphotransfers > guanylate kinase (3)

Nucleotide metabolism > purines > phosphotransfers > adenylate kinase (11):
TWI38G2194, TWI15G1200, TWI36G0855, TWI14G1107, TWI39G0440, TWI12G0332, TWI14G0327, TWI36G1157, TWI63G1673, TWI39G0434, TWI34G1792

Nucleotide metabolism > purines > phosphotransfers > guanylate kinase (3):
- TWI53G1142
- TWI53G1076
- TWI74G1434
